MapMan bin: Photosynthesis > photorespiration > aminotransferase activities > glutamate-glyoxylate transaminase
Species: Citrus clementina
Database: MapMan bin assignment (PLAZA 5.0)
Identifier: 1.3.3.1
Parent bin: Photosynthesis > photorespiration > aminotransferase activities

Genes assigned to this bin (1):
- LOC18045691 (glutamate--glyoxylate aminotransferase 2)
